Molybdopterin biosynthesis in Erwinia billingiae Eb661

Class: Cofactor biosynthesis. Proteins placed by automatic annotation (unreviewed entries).

Member: molybdopterin synthase (EC 2.8.1.12). Genes: moaE (EbC_13490, D8MPX3)
  2 [molybdopterin-synthase sulfur-carrier protein]-C-terminal-Gly-aminoethanethioate + cyclic pyranopterin phosphate + H2O = molybdopterin + 2 [molybdopterin-synthase sulfur-carrier protein]-C-terminal Gly-Gly + 2 H(+) [RHEA:26333]
Member: molybdopterin adenylyltransferase (EC 2.7.7.75). Genes: mog (EbC_06650, D8MMY9)
  molybdopterin + ATP + H(+) = adenylyl-molybdopterin + diphosphate [RHEA:31331]
Member: molybdopterin molybdotransferase (EC 2.10.1.1). Genes: moeA (EbC_14440, D8MQ68)
  adenylyl-molybdopterin + molybdate = Mo-molybdopterin + AMP + H(+) [RHEA:35047]
Member: GTP 3',8-cyclase (EC 4.1.99.22). Genes: moaA (EbC_13450, D8MPW9)
  GTP + AH2 + S-adenosyl-L-methionine = (8S)-3',8-cyclo-7,8-dihydroguanosine 5'-triphosphate + 5'-deoxyadenosine + L-methionine + A + H(+) [RHEA:49576]
Member: cyclic pyranopterin monophosphate synthase (EC 4.6.1.17). Genes: moaC (EbC_13470, D8MPX1)
  (8S)-3',8-cyclo-7,8-dihydroguanosine 5'-triphosphate = cyclic pyranopterin phosphate + diphosphate [RHEA:49580]
Other members. Genes: moaB (EbC_13460, D8MPX0), moaD (EbC_13480, D8MPX2)
